Pathway: Monobactam biosynthesis - Flagellimonas lutaonensis
KEGG pathway mlt00261
Organism: Flagellimonas lutaonensis (Prokaryotes > Bacteria > Bacteroidota > Flagellimonas)
Projected from a reference pathway through KEGG orthologs, so not all of it need apply to this organism.
Class: Metabolism > Biosynthesis of other secondary metabolites

## Reactions
  L-Aspartate => 4-Phospho-L-aspartate. ATP + L-Aspartate <=> ADP + 4-Phospho-L-aspartate (R00480, EC 2.7.2.4). Catalysed by aspartate kinase: VC82_1672; bifunctional aspartokinase / homoserine dehydrogenase 1: VC82_2454, VC82_2047.
  Sulfate => Adenylyl sulfate. ATP + Sulfate <=> Diphosphate + Adenylyl sulfate (R00529, EC 2.7.7.4). Catalysed by sulfate adenylyltransferase subunit 1: VC82_2055; sulfate adenylyltransferase subunit 2: VC82_2054.
  Pyruvate + L-Aspartate 4-semialdehyde => (2S,4S)-4-Hydroxy-2,3,4,5-tetrahydrodipicolinate. L-Aspartate 4-semialdehyde + Pyruvate <=> (2S,4S)-4-Hydroxy-2,3,4,5-tetrahydrodipicolinate + H2O (R10147, EC 4.3.3.7). Catalysed by 4-hydroxy-tetrahydrodipicolinate synthase: VC82_3037.
  (2S,4S)-4-Hydroxy-2,3,4,5-tetrahydrodipicolinate => 2,3,4,5-Tetrahydrodipicolinate. 2,3,4,5-Tetrahydrodipicolinate + NAD+ + H2O <=> (2S,4S)-4-Hydroxy-2,3,4,5-tetrahydrodipicolinate + NADH + H+ (R04198, EC 1.17.1.8). Catalysed by 4-hydroxy-tetrahydrodipicolinate reductase: VC82_252.
  (2S,4S)-4-Hydroxy-2,3,4,5-tetrahydrodipicolinate => 2,3,4,5-Tetrahydrodipicolinate. 2,3,4,5-Tetrahydrodipicolinate + NADP+ + H2O <=> (2S,4S)-4-Hydroxy-2,3,4,5-tetrahydrodipicolinate + NADPH + H+ (R04199, EC 1.17.1.8). Catalysed by 4-hydroxy-tetrahydrodipicolinate reductase: VC82_252.

## Other genes on the map
  VC82_1282: aspartate-semialdehyde dehydrogenase [K00133; EC 1.2.1.11]
